Phospholipid metabolism in Cellulomonas rhizosphaerae

Class: Lipid metabolism. Proteins placed by automatic annotation (unreviewed entries).

Other members. Genes: D1825_09925 (A0A413RLD2), pgsA (D1825_04020, A0A413RPS3)
